Phosphonate and phosphinate metabolism - Tomitella fengzijianii
KEGG pathway toy00440
Organism: Tomitella fengzijianii (Prokaryotes > Bacteria > Actinomycetota > Tomitella)
Genes are placed on KEGG's reference pathway by orthology. The organism may not use every step.
Class: Metabolism > Metabolism of other amino acids

## Reactions
N-Monomethyl-2-aminoethylphosphonate => Phosphonoacetaldehyde. N-Monomethyl-2-aminoethylphosphonate + Oxygen + H2O <=> Phosphonoacetaldehyde + Methylamine + Hydrogen peroxide (R13384, EC 1.5.3.27). Catalysed by 2-(methylaminoethyl)phosphonate oxidase: FO059_01305.
2-Aminoethylphosphonate => Phosphonoacetaldehyde. 2-Aminoethylphosphonate + Oxygen + H2O <=> Phosphonoacetaldehyde + Ammonia + Hydrogen peroxide (R13389, EC 1.5.3.27). Catalysed by 2-(methylaminoethyl)phosphonate oxidase: FO059_01305.
